Organism: Lolium perenne
Source: MapMan bin assignment (PLAZA 5.0)

Genes assigned to this bin (3):
- V3.Lp_chr1_0G4474
- V3.Lp_chr2_0G14448
- V3.Lp_chr1_0G15954

MapMan bin: Vesicle trafficking > Golgi-ER retrograde trafficking > protein cargo receptor activities > K/HDEL-signature cargo receptor (ERD2)
Identifier: 22.2.2.4
Parent bin: Vesicle trafficking > Golgi-ER retrograde trafficking > protein cargo receptor activities
